# RNA processing > pre-mRNA splicing > U2-type-intron-specific major spliceosome > U1 small nuclear ribonucleoprotein particle (snRNP) > pre-mRNA splicing regulator (DDX5)

Organism: Acer truncatum
Source: MapMan bin assignment (PLAZA 5.0)

Genes assigned to this bin (1):
- Atru.chr9.2560

Identifier: 16.2.1.1.4
Parent bin: RNA processing > pre-mRNA splicing > U2-type-intron-specific major spliceosome > U1 small nuclear ribonucleoprotein particle (snRNP)
